A KEGG organism pathway
Organism: Zymomonas mobilis subsp. mobilis CP4 = NRRL B-14023 (Prokaryotes > Bacteria > Alphaproteobacteria > Zymomonas)
The steps and any description are KEGG's general ones. This genome's genes are matched to them by orthology.

[Reactions]
  alpha-Aminopropiononitrile => Alanine. alpha-Aminopropiononitrile + 2 H2O <=> Alanine + Ammonia (R03542, EC 3.5.5.1). Catalysed by nitrilase: ZCP4_0127.
  gamma-Amino-gamma-cyanobutanoate => Glutamate. gamma-Amino-gamma-cyanobutanoate + 2 H2O <=> Glutamate + Ammonia (R01887, EC 3.5.5.1). Catalysed by nitrilase: ZCP4_0127.
  L-Asparagine => L-Aspartate. L-Asparagine + H2O <=> L-Aspartate + Ammonia (R00485, EC 3.5.1.1). Catalysed by L-asparaginase: ZCP4_1479.
  3-Cyano-L-alanine => gamma-Glutamyl-beta-cyanoalanine. 3-Cyano-L-alanine + L-Glutamate <=> gamma-Glutamyl-beta-cyanoalanine + H2O (R03970, EC 2.3.2.2). Catalysed by gamma-glutamyltranspeptidase / glutathione hydrolase: ZCP4_1742.
  3-Aminopropiononitrile => gamma-Glutamyl-beta-aminopropiononitrile. 3-Aminopropiononitrile + L-Glutamate <=> gamma-Glutamyl-beta-aminopropiononitrile + H2O (R03971, EC 2.3.2.2). Catalysed by gamma-glutamyltranspeptidase / glutathione hydrolase: ZCP4_1742.
  Glycine <=> L-Serine. 5,10-Methylenetetrahydrofolate + Glycine + H2O <=> Tetrahydrofolate + L-Serine (R00945, EC 2.1.2.1). Catalysed by glycine hydroxymethyltransferase: ZCP4_0133.

Name of this pathway: Cyanoamino acid metabolism - Zymomonas mobilis subsp. mobilis CP4 = NRRL B-14023
KEGG pathway zmi00460
Class: Metabolism > Metabolism of other amino acids
